Organism: Elaeis guineensis
Source: MapMan bin assignment (PLAZA 5.0)

Genes assigned to this bin (3):
- p5.00_sc00100_p0018
- p5.00_sc00069_p0066
- p5.00_sc00113_p0058

MapMan bin: Cell cycle organisation > DNA replication > elongation > single-stranded-DNA binding RPA complex > component RPA1
Identifier: 13.2.3.5.1
Parent bin: Cell cycle organisation > DNA replication > elongation > single-stranded-DNA binding RPA complex
